Organism: Glonium stellatum. Proteins placed by automatic annotation (unreviewed entries).

Other members. Genes: AOQ84DRAFT_386715 (A0A8E2F7X8)

Pathway: IMP biosynthesis via salvage pathway (purine metabolism) in Glonium stellatum.
